Lipopolysaccharide biosynthesis - Vreelandella titanicae
KEGG pathway htt00540
Organism: Vreelandella titanicae (Prokaryotes > Bacteria > other Gammaproteobacteria > Vreelandella)
Projected from a reference pathway through KEGG orthologs, so not all of it need apply to this organism.
Only part of this genome's gene assignments is listed here.
Class: Metabolism > Glycan biosynthesis and metabolism

## KDO2-lipid A biosynthesis, Raetz pathway, LpxL-LpxM type (module M00060, partly present)
1) UDP-N-acetyl-alpha-D-glucosamine => UDP-3-O-(3-hydroxytetradecanoyl)-N-acetylglucosamine. (3R)-3-Hydroxytetradecanoyl-[acyl-carrier protein] + UDP-N-acetyl-alpha-D-glucosamine <=> Acyl-carrier protein + UDP-3-O-(3-hydroxytetradecanoyl)-N-acetylglucosamine (R04567, EC 2.3.1.129). Catalysed by UDP-N-acetylglucosamine acyltransferase: lpxA (HZS52_01380).
2) UDP-3-O-(3-hydroxytetradecanoyl)-N-acetylglucosamine => UDP-3-O-(3-hydroxytetradecanoyl)-D-glucosamine. UDP-3-O-(3-hydroxytetradecanoyl)-N-acetylglucosamine + H2O <=> UDP-3-O-(3-hydroxytetradecanoyl)-D-glucosamine + Acetate (R04587, EC 3.5.1.108). Catalysed by UDP-3-O-[3-hydroxymyristoyl] N-acetylglucosamine deacetylase: HZS52_19115.
3) UDP-3-O-(3-hydroxytetradecanoyl)-D-glucosamine => UDP-2,3-bis(3-hydroxytetradecanoyl)glucosamine. UDP-3-O-(3-hydroxytetradecanoyl)-D-glucosamine + (3R)-3-Hydroxytetradecanoyl-[acyl-carrier protein] <=> UDP-2,3-bis(3-hydroxytetradecanoyl)glucosamine + Acyl-carrier protein (R04550, EC 2.3.1.191). Catalysed by UDP-3-O-[3-hydroxymyristoyl] glucosamine N-acyltransferase: lpxD (HZS52_01390).
4) UDP-2,3-bis(3-hydroxytetradecanoyl)glucosamine => Lipid X. UDP-2,3-bis(3-hydroxytetradecanoyl)glucosamine + H2O <=> UMP + Lipid X (R04549, EC 3.6.1.54). Catalysed by UDP-2,3-diacylglucosamine hydrolase: HZS52_16220.
5) UDP-2,3-bis(3-hydroxytetradecanoyl)glucosamine + Lipid X => Lipid A disaccharide. UDP-2,3-bis(3-hydroxytetradecanoyl)glucosamine + Lipid X <=> UDP + Lipid A disaccharide (R04606, EC 2.4.1.182). Catalysed by lipid-A-disaccharide synthase: lpxB (HZS52_01375).
6) Lipid A disaccharide => 2,3,2'3'-Tetrakis(3-hydroxytetradecanoyl)-D-glucosaminyl-1,6-beta-D-glucosamine 1,4'-bisphosphate. ATP + Lipid A disaccharide <=> ADP + 2,3,2'3'-Tetrakis(3-hydroxytetradecanoyl)-D-glucosaminyl-1,6-beta-D-glucosamine 1,4'-bisphosphate (R04657, EC 2.7.1.130). Catalysed by tetraacyldisaccharide 4'-kinase: HZS52_19050.
7) 2,3,2'3'-Tetrakis(3-hydroxytetradecanoyl)-D-glucosaminyl-1,6-beta-D-glucosamine 1,4'-bisphosphate => 3-Deoxy-D-manno-octulosonyl-lipid IV(A). 2,3,2'3'-Tetrakis(3-hydroxytetradecanoyl)-D-glucosaminyl-1,6-beta-D-glucosamine 1,4'-bisphosphate + CMP-3-deoxy-D-manno-octulosonate <=> 3-Deoxy-D-manno-octulosonyl-lipid IV(A) + CMP (R04658, EC 2.4.99.12). Catalysed by 3-deoxy-D-manno-octulosonic-acid transferase: waaA (HZS52_04275).
8) 3-Deoxy-D-manno-octulosonyl-lipid IV(A) => KDO2-lipid IVA. 3-Deoxy-D-manno-octulosonyl-lipid IV(A) + CMP-3-deoxy-D-manno-octulosonate <=> KDO2-lipid IVA + CMP (R05074, EC 2.4.99.13). Catalysed by 3-deoxy-D-manno-octulosonic-acid transferase: waaA.
9) KDO2-lipid IVA => Lauroyl-KDO2-lipid IV(A). Dodecanoyl-[acyl-carrier protein] + KDO2-lipid IVA <=> Lauroyl-KDO2-lipid IV(A) + Acyl-carrier protein (R05146, EC 2.3.1.241). Catalysed by Kdo2-lipid IVA lauroyltransferase/acyltransferase: lpxL (HZS52_11165), HZS52_22310.
10) Lauroyl-KDO2-lipid IV(A) => KDO2-lipid A. Reaction R05075.

## Further reactions
1-Dephospho-KDO2-lipid A => 1-PEtN-KDO2-lipid A. Phosphatidylethanolamine + 1-Dephospho-KDO2-lipid A <=> Diacylglycerol + 1-PEtN-KDO2-lipid A (R12202, EC 2.7.8.43). Catalysed by lipid A ethanolaminephosphotransferase: HZS52_05875, HZS52_11280.
4'-Dephosphorylated 1-PEtN-KDO-lipid A => H. pylori KDO-lipid A. 4'-Dephosphorylated 1-PEtN-KDO-lipid A + H2O <=> H. pylori KDO-lipid A + (R)-3-(Tetradecanoyloxy)hexadecanoic acid (R12204, EC 3.1.1.-). Catalysed by lipid A 3-O-deacylase: HZS52_22250.
3-Deoxy-D-manno-octulosonyl-lipid IV(A) => 4-O-Phospho-alpha-Kdo-(2->6)-lipid IVA. 3-Deoxy-D-manno-octulosonyl-lipid IV(A) + ATP <=> 4-O-Phospho-alpha-Kdo-(2->6)-lipid IVA + ADP (R09767, EC 2.7.1.166). Catalysed by 3-deoxy-D-manno-octulosonic acid kinase: HZS52_04290.
KDO2-lipid A => KDO2-lipid A 1-(2-aminoethyl diphosphate). Phosphatidylethanolamine + KDO2-lipid A <=> Diacylglycerol + KDO2-lipid A 1-(2-aminoethyl diphosphate) (R11555, EC 2.7.8.43). Catalysed by lipid A ethanolaminephosphotransferase: HZS52_05875, HZS52_11280.
KDO2-lipid A 1-(2-aminoethyl diphosphate) => KDO2-lipid A 1,4'-bis(2-aminoethyl diphosphate). Phosphatidylethanolamine + KDO2-lipid A 1-(2-aminoethyl diphosphate) <=> Diacylglycerol + KDO2-lipid A 1,4'-bis(2-aminoethyl diphosphate) (R11557, EC 2.7.8.43). Catalysed by lipid A ethanolaminephosphotransferase: HZS52_05875, HZS52_11280.
KDO2-lipid A => 3'-O-Deacylated KDO2-lipid A. KDO2-lipid A + H2O <=> 3'-O-Deacylated KDO2-lipid A + (R)-3-(Tetradecanoyloxy)tetradecanoic acid (R12196, EC 3.1.1.-). Catalysed by lipid A 3-O-deacylase: HZS52_22250.
Octadecanoyl-[acyl-carrier protein] + H. pylori KDO2-lipid IVA <=> Stearoyl-KDO2-lipid IVA + Acyl-carrier protein (R12193, EC 2.3.1.-). Catalysed by Kdo2-lipid IVA lauroyltransferase/acyltransferase: lpxL, HZS52_22310.
3-Deoxy-D-manno-octulosonyl-lipid IV(A) + CMP-3-deoxy-D-manno-octulosonate <=> Di[3-deoxy-D-manno-octulosonyl]-lipid IV(A) + CMP (R06285, EC 2.4.99.13). Catalysed by 3-deoxy-D-manno-octulosonic-acid transferase: waaA.

## Other genes on the map
waaF (HZS52_04330): lipopolysaccharide heptosyltransferase II [K02843; EC 2.4.99.24]
HZS52_04295: O-antigen ligase family protein [K02847; EC 2.4.99.26]
HZS52_18165: O-antigen ligase family protein [K02847; EC 2.4.99.26]
HZS52_05880: glycosyltransferase family 9 protein [K02849; EC 2.4.99.25]
